Pathway: D-Amino acid metabolism - Desulfocapsa sulfexigens
KEGG pathway dsf00470
Organism: Desulfocapsa sulfexigens (Prokaryotes > Bacteria > Thermodesulfobacteriota > Desulfocapsa)
Genes are placed on KEGG's reference pathway by orthology. The organism may not use every step.
Class: Metabolism > Metabolism of other amino acids

## Reactions
  L-Arginine <=> D-Arginine (R00567, EC 5.1.1.10). Catalysed by amino-acid racemase: UWK_01477.
  L-Alanine <=> D-Alanine (R00401, EC 5.1.1.1). Catalysed by alanine racemase: UWK_02655.
  D-Alanine => D-Alanyl-D-alanine. ATP + 2 D-Alanine <=> ADP + Orthophosphate + D-Alanyl-D-alanine (R01150, EC 6.3.2.4). Catalysed by D-alanine-D-alanine ligase: UWK_00107, UWK_00108, UWK_01853.
  L-Aspartate <=> D-Aspartate (R00491, EC 5.1.1.13). Catalysed by aspartate racemase: UWK_00513.
  L-Glutamine <=> D-Glutamine (R00579, EC 5.1.1.10). Catalysed by amino-acid racemase: UWK_01477.
  D-Glutamate => UDP-N-acetylmuramoyl-L-alanyl-D-glutamate. ATP + UDP-N-acetylmuramoyl-L-alanine + D-Glutamate <=> ADP + Orthophosphate + UDP-N-acetylmuramoyl-L-alanyl-D-glutamate (R02783, EC 6.3.2.9). Catalysed by UDP-N-acetylmuramoylalanine--D-glutamate ligase: UWK_03487.
  L-Glutamate <=> D-Glutamate (R00260, EC 5.1.1.3). Catalysed by glutamate racemase: UWK_02141.
  L-Serine <=> D-Serine (R00589, EC 5.1.1.10). Catalysed by amino-acid racemase: UWK_01477.
  L-Ornithine <=> D-Ornithine (R00672, EC 5.1.1.10). Catalysed by amino-acid racemase: UWK_01477.
  L-Cysteine <=> D-Cysteine (R00903, EC 5.1.1.10). Catalysed by amino-acid racemase: UWK_01477.
  LL-2,6-Diaminoheptanedioate <=> meso-2,6-Diaminoheptanedioate (R02735, EC 5.1.1.7). Catalysed by diaminopimelate epimerase: UWK_00678.
  meso-2,6-Diaminoheptanedioate => L-Lysine. meso-2,6-Diaminoheptanedioate <=> L-Lysine + CO2 (R00451, EC 4.1.1.20). Catalysed by diaminopimelate decarboxylase: UWK_00679.
  L-Lysine <=> D-Lysine (R00460, EC 5.1.1.10). Catalysed by amino-acid racemase: UWK_01477.
